L-tryptophan biosynthesis in Natrarchaeobaculum aegyptiacum

Class: Amino-acid biosynthesis. Proteins placed by automatic annotation (unreviewed entries).

Sub-pathway: L-tryptophan from chorismate
Step 1 of 5: anthranilate synthase (EC 4.1.3.27). Genes: B1756_05335 (A0A2Z2HSY5), trpE (B1756_00700, A0A2Z2HWM0)
  chorismate + L-glutamine = anthranilate + pyruvate + L-glutamate + H(+) [RHEA:21732]
Step 2 of 5: anthranilate phosphoribosyltransferase (EC 2.4.2.18). Genes: trpD (B1756_00690, A0A2Z2HPD3)
  N-(5-phospho-beta-D-ribosyl)anthranilate + diphosphate = 5-phospho-alpha-D-ribose 1-diphosphate + anthranilate [RHEA:11768]
Step 3 of 5: phosphoribosylanthranilate isomerase (EC 5.3.1.24). Genes: trpF (B1756_00695, A0A2Z2HTL8)
  N-(5-phospho-beta-D-ribosyl)anthranilate = 1-(2-carboxyphenylamino)-1-deoxy-D-ribulose 5-phosphate [RHEA:21540]
Step 4 of 5: indole-3-glycerol-phosphate synthase (EC 4.1.1.48). Genes: trpC (B1756_17140, A0A2Z2HVE6)
  1-(2-carboxyphenylamino)-1-deoxy-D-ribulose 5-phosphate + H(+) = (1S,2R)-1-C-(indol-3-yl)glycerol 3-phosphate + CO2 + H2O [RHEA:23476]
Step 5 of 5: tryptophan synthase (EC 4.2.1.20). Genes: trpB (B1756_03375, A0A2Z2HPC8), trpB (B1756_17145, A0A2Z2HZA1), trpA (B1756_17150, A0A2Z2I2Q4)
  (1S,2R)-1-C-(indol-3-yl)glycerol 3-phosphate + L-serine = D-glyceraldehyde 3-phosphate + L-tryptophan + H2O [RHEA:10532]

Not placed at a step:
Member: isochorismate synthase (EC 5.4.4.2). Genes: B1756_18650 (A0A2Z2HWA3)
  chorismate = isochorismate [RHEA:18985]
